A KEGG organism pathway
Organism: Thermoclostridium stercorarium subsp. stercorarium DSM 8532 (Prokaryotes > Bacteria > Clostridia > Thermoclostridium)
Derived from the reference map by orthology, which does not show that the pathway is active here.

[Genes]
- recJ (Clst_1348): RecJ [K07462; EC 3.1.-.-]
- Clst_0119: DNA-binding protein [K03111]
- recF (Clst_0003): RecF [K03629]
- recO (Clst_1953): RecO [K03584]
- recR (Clst_0293): RecR [K06187]
- recA (Clst_2138): RecA [K03553]
- Clst_0924: DNA polymerase-1 [K02335; EC 2.7.7.7]
- ruvA (Clst_1425): RuvA [K03550]
- ruvB (Clst_1424): RuvB [K03551; EC 5.6.2.4]
- ruvC (Clst_1426): RuvC [K01159; EC 3.1.21.10]
- recG (Clst_0746): RecG [K03655; EC 5.6.2.4]
- recD (Clst_2478): RecD [K03581; EC 3.1.11.5]
- Clst_1439: DNA polymerase-3 catalytic subunit [K02337; EC 2.7.7.7]
- Clst_0636: DNA polymerase-3 alpha subunit [K03763; EC 2.7.7.7]
- Clst_0002: DNA polymerase-3 beta subunit [K02338; EC 2.7.7.7]
- Clst_2277: DNA polymerase-3 gamma-tau subunit [K02343; EC 2.7.7.7]
- Clst_1991: DNA polymerase-3 gamma subunit [K02340; EC 2.7.7.7]
- Clst_1194: DNA polymerase-3 gamma-tau subunit [K02341; EC 2.7.7.7]
- priA (Clst_1305): PriA [K04066; EC 5.6.2.4]

Name of this pathway: Homologous recombination - Thermoclostridium stercorarium subsp. stercorarium DSM 8532
KEGG pathway csd03440
Class: Genetic Information Processing > Replication and repair
